Taurine biosynthesis in Penelope pileata

Class: Organosulfur biosynthesis. Proteins placed by automatic annotation (unreviewed entries).

Sub-pathway: hypotaurine from L-cysteine
Step 1 of 2: cysteine dioxygenase (EC 1.13.11.20). Genes: Cdo1 (PENPIL_R14847, A0A851NLU8)
  L-cysteine + O2 = 3-sulfino-L-alanine + H(+) [RHEA:20441]
